Fatty acid biosynthesis in Tibeticola sediminis

Class: Lipid metabolism. Proteins placed by automatic annotation (unreviewed entries).

Member: enoyl-[acyl-carrier-protein] reductase (NADH) (EC 1.3.1.9). Genes: EDC62_1378 (A0A3N4ULL3)
  a 2,3-saturated acyl-[ACP] + NAD(+) = a (2E)-enoyl-[ACP] + NADH + H(+) [RHEA:10240]
Member: beta-ketoacyl-[acyl-carrier-protein] synthase III (EC 2.3.1.180). Genes: fabH (EDC62_2360, A0A3N4UBW7)
  malonyl-[ACP] + acetyl-CoA + H(+) = 3-oxobutanoyl-[ACP] + CO2 + CoA [RHEA:12080]
Member: 3-oxoacyl-[acyl-carrier-protein] reductase (EC 1.1.1.100). Genes: EDC62_2362 (A0A3N4UBM5), EDC62_1318 (A0A3N4ULG0)
  a (3R)-hydroxyacyl-[ACP] + NADP(+) = a 3-oxoacyl-[ACP] + NADPH + H(+) [RHEA:17397]
Member: beta-ketoacyl-[acyl-carrier-protein] synthase I (EC 2.3.1.41); beta-ketoacyl-[acyl-carrier-protein] synthase II (EC 2.3.1.179). Genes: EDC62_2364 (A0A3N4U174)
  a fatty acyl-[ACP] + malonyl-[ACP] + H(+) = a 3-oxoacyl-[ACP] + holo-[ACP] + CO2 [RHEA:22836]
  (9Z)-hexadecenoyl-[ACP] + malonyl-[ACP] + H(+) = 3-oxo-(11Z)-octadecenoyl-[ACP] + holo-[ACP] + CO2 [RHEA:55040]
Other members. Genes: acpP (EDC62_2363, A0A3N4U204), EDC62_1560 (A0A3N4URU5)
